# beta-Alanine metabolism - Gemella haemolysans
KEGG pathway gha00410
Organism: Gemella haemolysans (Prokaryotes > Bacteria > Bacilli > Gemella)
Projected from a reference pathway through KEGG orthologs, so not all of it need apply to this organism.
Only part of this genome's gene assignments is listed here.
Class: Metabolism > Metabolism of other amino acids

Reactions:
Propanoyl-CoA <=> Propenoyl-CoA. Electron-transferring flavoprotein + Propanoyl-CoA <=> Reduced electron-transferring flavoprotein + Propenoyl-CoA (R04432, EC 1.3.8.1). Catalysed by butyryl-CoA dehydrogenase: caiA (NCTC10459_00681).
